Siroheme biosynthesis in Hymenobacter edaphi

Class: Porphyrin-containing compound metabolism. Proteins placed by automatic annotation (unreviewed entries).

Sub-pathway: sirohydrochlorin from precorrin-2
Step 1 of 1: precorrin-2 dehydrogenase (EC 1.3.1.76). Genes: DLM85_19550 (A0A328BE44)
  precorrin-2 + NAD(+) = sirohydrochlorin + NADH + 2 H(+) [RHEA:15613]
